Vesicle trafficking > Golgi-ER retrograde trafficking > protein cargo receptor activities > cargo receptor (ERV-B)
Utricularia gibba, MapMan bin assignment (PLAZA 5.0)

Identifier: 22.2.2.2
Parent bin: Vesicle trafficking > Golgi-ER retrograde trafficking > protein cargo receptor activities

Genes assigned to this bin (1):
- unitig_578.g16176
